# Valine, leucine and isoleucine degradation - Thermococcus barophilus
KEGG pathway tba00280
Organism: Thermococcus barophilus (Prokaryotes > Archaea > Methanobacteriota > Thermococcus)
Genes are placed on KEGG's reference pathway by orthology. The organism may not use every step.
Only part of this genome's gene assignments is listed here.
Class: Metabolism > Amino acid metabolism

## Propanoyl-CoA metabolism, propanoyl-CoA => succinyl-CoA (module M00741, partly present)
(1) Propanoyl-CoA => (S)-Methylmalonyl-CoA. Reaction R01859.
(2) (S)-Methylmalonyl-CoA <=> (R)-Methylmalonyl-CoA. (R)-Methylmalonyl-CoA <=> (S)-Methylmalonyl-CoA (R02765, EC 5.1.99.1). Catalysed by methylmalonyl-CoA/ethylmalonyl-CoA epimerase: TERMP_01057.
(3) (R)-Methylmalonyl-CoA <=> Succinyl-CoA (R00833, EC 5.4.99.2). Catalysed by methylmalonyl-CoA mutase, N-terminal domain: TERMP_01292; methylmalonyl-CoA mutase, C-terminal domain: TERMP_01059.

## Further reactions
- 4-Methyl-2-oxopentanoate => 3-Methylbutanoyl-CoA. 4-Methyl-2-oxopentanoate + CoA + 2 Oxidized ferredoxin <=> 3-Methylbutanoyl-CoA + CO2 + 2 Reduced ferredoxin + H+ (R08566, EC 1.2.7.7). Catalysed by 2-oxoisovalerate ferredoxin oxidoreductase alpha subunit: TERMP_01558; 2-oxoisovalerate ferredoxin oxidoreductase beta subunit: TERMP_01557; 2-oxoisovalerate ferredoxin oxidoreductase delta subunit: TERMP_01559; 2-oxoisovalerate/pyruvate ferredoxin oxidoreductase gamma subunit: TERMP_01560.
- Acetyl-CoA <=> Acetoacetyl-CoA. 2 Acetyl-CoA <=> CoA + Acetoacetyl-CoA (R00238, EC 2.3.1.9). Catalysed by acetyl-CoA C-acetyltransferase: TERMP_01307.
- Acetyl-CoA + Acetoacetyl-CoA => (S)-3-Hydroxy-3-methylglutaryl-CoA. (S)-3-Hydroxy-3-methylglutaryl-CoA + CoA <=> Acetyl-CoA + H2O + Acetoacetyl-CoA (R01978, EC 2.3.3.10). Catalysed by hydroxymethylglutaryl-CoA synthase: TERMP_01306.
- (S)-3-Hydroxyisobutyrate <=> (S)-Methylmalonate semialdehyde. (S)-3-Hydroxyisobutyrate + NAD+ <=> (S)-Methylmalonate semialdehyde + NADH + H+ (R05066, EC 1.1.1.31). Catalysed by 3-hydroxyisobutyrate dehydrogenase: TERMP_01423.
- 3-Methyl-2-oxobutanoic acid => 2-Methylpropanoyl-CoA. 3-Methyl-2-oxobutanoic acid + CoA + 2 Oxidized ferredoxin <=> 2-Methylpropanoyl-CoA + CO2 + 2 Reduced ferredoxin + H+ (R07160, EC 1.2.7.7). Catalysed by 2-oxoisovalerate ferredoxin oxidoreductase alpha subunit: TERMP_01558; 2-oxoisovalerate ferredoxin oxidoreductase beta subunit: TERMP_01557; 2-oxoisovalerate ferredoxin oxidoreductase delta subunit: TERMP_01559; 2-oxoisovalerate/pyruvate ferredoxin oxidoreductase gamma subunit: TERMP_01560.
- (S)-3-Methyl-2-oxopentanoic acid => (S)-2-Methylbutanoyl-CoA. (S)-3-Methyl-2-oxopentanoic acid + CoA + 2 Oxidized ferredoxin <=> (S)-2-Methylbutanoyl-CoA + CO2 + 2 Reduced ferredoxin + H+ (R08567, EC 1.2.7.7). Catalysed by 2-oxoisovalerate ferredoxin oxidoreductase alpha subunit: TERMP_01558; 2-oxoisovalerate ferredoxin oxidoreductase beta subunit: TERMP_01557; 2-oxoisovalerate ferredoxin oxidoreductase delta subunit: TERMP_01559; 2-oxoisovalerate/pyruvate ferredoxin oxidoreductase gamma subunit: TERMP_01560.
